L-threonine biosynthesis in Photorhabdus cinerea

Class: Amino-acid biosynthesis. Proteins placed by automatic annotation (unreviewed entries).

Sub-pathway: L-threonine from L-aspartate
Step 1 of 5: aspartate kinase (EC 2.7.2.4). Genes: C5469_15720 (A0A7X5QFQ2)
  L-aspartate + ATP = 4-phospho-L-aspartate + ADP [RHEA:23776]
Step 1 of 5: aspartate kinase (EC 2.7.2.4); homoserine dehydrogenase (EC 1.1.1.3). Genes: metL (C5469_08045, A0A7X5QDA6), C5469_09445 (A0A7X5THM5)
  L-aspartate + ATP = 4-phospho-L-aspartate + ADP [RHEA:23776]
  L-homoserine + NAD(+) = L-aspartate 4-semialdehyde + NADH + H(+) [RHEA:15757]
  L-homoserine + NADP(+) = L-aspartate 4-semialdehyde + NADPH + H(+) [RHEA:15761]
Step 2 of 5: aspartate-semialdehyde dehydrogenase (EC 1.2.1.11). Genes: asd (C5469_07225, A0A7X5QCQ7)
  L-aspartate 4-semialdehyde + phosphate + NADP(+) = 4-phospho-L-aspartate + NADPH + H(+) [RHEA:24284]
Step 4 of 5: homoserine kinase (EC 2.7.1.39). Genes: thrB (C5469_09450, A0A7X5TH07)
  L-homoserine + ATP = O-phospho-L-homoserine + ADP + H(+) [RHEA:13985]
Step 5 of 5: threonine synthase (EC 4.2.3.1). Genes: C5469_09455 (A0A7X5QDH8)
  O-phospho-L-homoserine + H2O = L-threonine + phosphate [RHEA:10840]
